Peptidoglycan biosynthesis in Sulfurimonas gotlandica GD1

Class: Cell wall biogenesis. Proteins placed by automatic annotation (unreviewed entries).

Member: D-alanine--D-alanine ligase (EC 6.3.2.4). Genes: ddlA (SMGD1_2547, B6BNJ6)
  2 D-alanine + ATP = D-alanyl-D-alanine + ADP + phosphate + H(+) [RHEA:11224]
Member: UDP-N-acetylmuramate dehydrogenase (EC 1.3.1.98). Genes: murB (SMGD1_1360, B6BH92)
  UDP-N-acetyl-alpha-D-muramate + NADP(+) = UDP-N-acetyl-3-O-(1-carboxyvinyl)-alpha-D-glucosamine + NADPH + H(+) [RHEA:12248]
Member: glutamate racemase (EC 5.1.1.3). Genes: murI (SMGD1_0625, H1FVV4)
  L-glutamate = D-glutamate [RHEA:12813]
Member: UDP-N-acetylmuramoyl-L-alanine--D-glutamate ligase (EC 6.3.2.9). Genes: murD (SMGD1_0670, B6BKY4)
  UDP-N-acetyl-alpha-D-muramoyl-L-alanine + D-glutamate + ATP = UDP-N-acetyl-alpha-D-muramoyl-L-alanyl-D-glutamate + ADP + phosphate + H(+) [RHEA:16429]
Member: UDP-N-acetylglucosamine 1-carboxyvinyltransferase (EC 2.5.1.7). Genes: murA (SMGD1_1923, B6BIT6)
  phosphoenolpyruvate + UDP-N-acetyl-alpha-D-glucosamine = UDP-N-acetyl-3-O-(1-carboxyvinyl)-alpha-D-glucosamine + phosphate [RHEA:18681]
Member: UDP-N-acetylmuramate--L-alanine ligase (EC 6.3.2.8). Genes: murC (SMGD1_0336, B6BNQ9)
  UDP-N-acetyl-alpha-D-muramate + L-alanine + ATP = UDP-N-acetyl-alpha-D-muramoyl-L-alanine + ADP + phosphate + H(+) [RHEA:23372]
Member: UDP-N-acetylmuramoyl-L-alanyl-D-glutamate--2,6-diaminopimelate ligase (EC 6.3.2.13). Genes: murE (SMGD1_0931, B6BLX1)
  UDP-N-acetyl-alpha-D-muramoyl-L-alanyl-D-glutamate + meso-2,6-diaminopimelate + ATP = UDP-N-acetyl-alpha-D-muramoyl-L-alanyl-gamma-D-glutamyl-meso-2,6-diaminopimelate + ADP + phosphate + H(+) [RHEA:23676]
Member: peptidoglycan glycosyltransferase (EC 2.4.99.28). Genes: SMGD1_1581 (B6BHV4)
  [GlcNAc-(1->4)-Mur2Ac(oyl-L-Ala-gamma-D-Glu-L-Lys-D-Ala-D-Ala)](n)-di-trans,octa-cis-undecaprenyl diphosphate + beta-D-GlcNAc-(1->4)-Mur2Ac(oyl-L-Ala-gamma-D-Glu-L-Lys-D-Ala-D-Ala)-di-trans,octa-cis-undecaprenyl diphosphate = [GlcNAc-(1->4)-Mur2Ac(oyl-L-Ala-gamma-D-Glu-L-Lys-D-Ala-D-Ala)](n+1)-di-trans,octa-cis-undecaprenyl diphosphate + di-trans,octa-cis-undecaprenyl diphosphate + H(+) [RHEA:23708]
Member: phospho-N-acetylmuramoyl-pentapeptide-transferase (EC 2.7.8.13). Genes: mraY (SMGD1_0669, H1FW78)
  UDP-N-acetyl-alpha-D-muramoyl-L-alanyl-gamma-D-glutamyl-meso-2,6-diaminopimeloyl-D-alanyl-D-alanine + di-trans,octa-cis-undecaprenyl phosphate = di-trans,octa-cis-undecaprenyl diphospho-N-acetyl-alpha-D-muramoyl-L-alanyl-D-glutamyl-meso-2,6-diaminopimeloyl-D-alanyl-D-alanine + UMP [RHEA:28386]
Member: undecaprenyldiphospho-muramoylpentapeptide beta-N-acetylglucosaminyltransferase (EC 2.4.1.227). Genes: murG (SMGD1_1703, B6BI75)
  di-trans,octa-cis-undecaprenyl diphospho-N-acetyl-alpha-D-muramoyl-L-alanyl-D-glutamyl-meso-2,6-diaminopimeloyl-D-alanyl-D-alanine + UDP-N-acetyl-alpha-D-glucosamine = di-trans,octa-cis-undecaprenyl diphospho-[N-acetyl-alpha-D-glucosaminyl-(1->4)]-N-acetyl-alpha-D-muramoyl-L-alanyl-D-glutamyl-meso-2,6-diaminopimeloyl-D-alanyl-D-alanine + UDP + H(+) [RHEA:31227]
Other members. Genes: SMGD1_2300 (B6BMR0), murJ (SMGD1_2539, B6BNI9), SMGD1_2834 (H1FU50)
